L-histidine biosynthesis in Chryseobacterium taichungense

Class: Amino-acid biosynthesis. Proteins placed by automatic annotation (unreviewed entries).

Sub-pathway: L-histidine from 5-phospho-alpha-D-ribose 1-diphosphate
Step 1 of 9: ATP phosphoribosyltransferase (EC 2.4.2.17). Genes: hisG (SAMN05421856_107229, A0A1H8BV44)
  1-(5-phospho-beta-D-ribosyl)-ATP + diphosphate = 5-phospho-alpha-D-ribose 1-diphosphate + ATP [RHEA:18473]
Step 3 of 9: phosphoribosyl-AMP cyclohydrolase (EC 3.5.4.19); phosphoribosyl-ATP diphosphatase (EC 3.6.1.31). Genes: hisI (SAMN05421856_107222, A0A1H8BUZ1)
  1-(5-phospho-beta-D-ribosyl)-5'-AMP + H2O = 1-(5-phospho-beta-D-ribosyl)-5-[(5-phospho-beta-D-ribosylamino)methylideneamino]imidazole-4-carboxamide [RHEA:20049]
  1-(5-phospho-beta-D-ribosyl)-ATP + H2O = 1-(5-phospho-beta-D-ribosyl)-5'-AMP + diphosphate + H(+) [RHEA:22828]
Step 4 of 9: 1-(5-phosphoribosyl)-5-[(5-phosphoribosylamino)methylideneamino]imidazole-4-carboxamide isomerase (EC 5.3.1.16). Genes: hisA (SAMN05421856_107224, A0A1H8BWW1)
  1-(5-phospho-beta-D-ribosyl)-5-[(5-phospho-beta-D-ribosylamino)methylideneamino]imidazole-4-carboxamide = 5-[(5-phospho-1-deoxy-D-ribulos-1-ylimino)methylamino]-1-(5-phospho-beta-D-ribosyl)imidazole-4-carboxamide [RHEA:15469]
Step 5 of 9: imidazole glycerol-phosphate synthase (EC 4.3.2.10). Genes: hisF (SAMN05421856_107223, A0A1H8BUZ4)
  5-[(5-phospho-1-deoxy-D-ribulos-1-ylimino)methylamino]-1-(5-phospho-beta-D-ribosyl)imidazole-4-carboxamide + L-glutamine = D-erythro-1-(imidazol-4-yl)glycerol 3-phosphate + 5-amino-1-(5-phospho-beta-D-ribosyl)imidazole-4-carboxamide + L-glutamate + H(+) [RHEA:24793]
Step 5 of 9: imidazole glycerol-phosphate synthase (EC 4.3.2.10); glutaminase (EC 3.5.1.2). Genes: hisH (SAMN05421856_107225, A0A1H8BUS3)
  5-[(5-phospho-1-deoxy-D-ribulos-1-ylimino)methylamino]-1-(5-phospho-beta-D-ribosyl)imidazole-4-carboxamide + L-glutamine = D-erythro-1-(imidazol-4-yl)glycerol 3-phosphate + 5-amino-1-(5-phospho-beta-D-ribosyl)imidazole-4-carboxamide + L-glutamate + H(+) [RHEA:24793]
  L-glutamine + H2O = L-glutamate + NH4(+) [RHEA:15889]
Step 6 of 9: imidazoleglycerol-phosphate dehydratase (EC 4.2.1.19); histidinol-phosphatase (EC 3.1.3.15). Genes: hisB (SAMN05421856_107226, A0A1H8BXT0)
  D-erythro-1-(imidazol-4-yl)glycerol 3-phosphate = 3-(imidazol-4-yl)-2-oxopropyl phosphate + H2O [RHEA:11040]
  L-histidinol phosphate + H2O = L-histidinol + phosphate [RHEA:14465]
Step 7 of 9: histidinol-phosphate transaminase (EC 2.6.1.9). Genes: hisC (SAMN05421856_107227, A0A1H8BV59)
  L-histidinol phosphate + 2-oxoglutarate = 3-(imidazol-4-yl)-2-oxopropyl phosphate + L-glutamate [RHEA:23744]
Step 9 of 9: histidinol dehydrogenase (EC 1.1.1.23). Genes: hisD (SAMN05421856_107228, A0A1H8BUX5)
  L-histidinol + 2 NAD(+) + H2O = L-histidine + 2 NADH + 3 H(+) [RHEA:20641]
